Peptidoglycan recycling in Carnobacterium maltaromaticum LMA28

Class: Cell wall biogenesis. Proteins placed by automatic annotation (unreviewed entries).

Member: anhydro-N-acetylmuramic acid kinase (EC 2.7.1.170). Genes: anmK (BN424_650, K8EEB5)
  1,6-anhydro-N-acetyl-beta-muramate + ATP + H2O = N-acetyl-D-muramate 6-phosphate + ADP + H(+) [RHEA:24952]
